One subsystem of AGORA2 Peptostreptococcus stis DSM 17678, a genome-scale metabolic model of Peptostreptococcus stis DSM 17678, version 2.01: 3 reactions and 5 genes.
Reactions are grouped by the subsystem they have in other AGORA2 strains.

1. Thioredoxin reductase (EC 1.8.1.9)
   H+ + NADPH + Oxidized thioredoxin ⇌ NADP+ + Reduced thioredoxin  (cytoplasm)
   Genes: g.2602.peg.523

2. Thiosulfate thiol sulfurtransferase
   2 Reduced glutathione + thiosulfate(2-) ⇌ Oxidized glutathione + Hydrogen sulfide + Sulfite  (cytoplasm)
   Genes: g.2602.peg.1283

3. sulfite reductase (NADPH2), EC 1.8.1.2
   5 H+ + 3 NADPH + Sulfite → 3 H2O + Hydrogen sulfide + 3 NADP+  (cytoplasm)
   Genes: 596315.3.peg.1619 and 596315.3.peg.1620 and 596315.3.peg.1621

Subsystem: Sulfur metabolism